Organism: Chryseolinea soli. Proteins placed by automatic annotation (unreviewed entries).

Other members. Genes: D4L85_07990 (A0A385SJ76)

Pathway: UDP-alpha-D-xylose biosynthesis (nucleotide-sugar biosynthesis) in Chryseolinea soli.
